# DNA damage response > base excision repair (BER) > oxoguanine DNA glycosylase (OGG1)

Organism: Aquilegia oxysepala
Source: MapMan bin assignment (PLAZA 5.0)

Genes assigned to this bin (1):
- Aqoxy6G00263

Identifier: 14.5.2
Parent bin: DNA damage response > base excision repair (BER)
